A KEGG organism pathway
Organism: Lacunisphaera limnophila (Prokaryotes > Bacteria > Verrucomicrobiota > Lacunisphaera)
The steps and any description are KEGG's general ones. This genome's genes are matched to them by orthology.

## Genes
* rpoB (Verru16b_00481): DNA-directed RNA polymerase subunit beta [K03043; EC 2.7.7.6]
* rpoC (Verru16b_00480): DNA-directed RNA polymerase subunit beta' [K03046; EC 2.7.7.6]
* rpoA (Verru16b_00449): DNA-directed RNA polymerase subunit alpha [K03040; EC 2.7.7.6]
* rpoZ (Verru16b_02565): DNA-directed RNA polymerase subunit omega [K03060; EC 2.7.7.6]

Name of this pathway: RNA polymerase - Lacunisphaera limnophila
KEGG pathway obg03020
Class: Genetic Information Processing > Transcription
